Menaquinone biosynthesis in Dichelobacter nodosus VCS1703A

Class: Quinol/quinone metabolism. Proteins placed by automatic annotation (unreviewed entries).

Sub-pathway: menaquinol from 1,4-dihydroxy-2-naphthoate
Step 1 of 2: 1,4-dihydroxy-2-naphthoate polyprenyltransferase (EC 2.5.1.74). Genes: menA (DNO_0709, A5EV32)
  an all-trans-polyprenyl diphosphate + 1,4-dihydroxy-2-naphthoate + H(+) = a 2-demethylmenaquinol + CO2 + diphosphate [RHEA:26478]
Step 2 of 2: demethylmenaquinone methyltransferase (EC 2.1.1.163); 2-methoxy-6-polyprenyl-1,4-benzoquinol methylase (EC 2.1.1.201). Genes: ubiE (DNO_0439, A5EVV0)
  a 2-demethylmenaquinol + S-adenosyl-L-methionine = a menaquinol + S-adenosyl-L-homocysteine + H(+) [RHEA:42640]
  a 2-methoxy-6-(all-trans-polyprenyl)benzene-1,4-diol + S-adenosyl-L-methionine = a 5-methoxy-2-methyl-3-(all-trans-polyprenyl)benzene-1,4-diol + S-adenosyl-L-homocysteine + H(+) [RHEA:28286]
